beta-Lactam resistance - Kosakonia sp. MUSA4
KEGG pathway kou01501
Organism: Kosakonia sp. MUSA4 (Prokaryotes > Bacteria > Enterobacteria > Kosakonia)
Genes are placed on KEGG's reference pathway by orthology. The organism may not use every step.
Class: Human Diseases > Drug resistance: antimicrobial

Interactions and regulation (reference wiring, genes placed by orthology)
* C0557_08325 [ompF] activates beta-Lactam antibiotics.
* beta-Lactam antibiotics inhibits C0557_24390 [mrcA], C0557_06795 [mrdA], C0557_00555 [ftsI]/C0557_03080 [ftsI] and the complex of C0557_05400 [acrB]/C0557_15750 [acrB]/C0557_20375 [acrB] + C0557_05405 [acrA]/C0557_15755 [acrA]/C0557_20370 [acrA] + C0557_22860 [tolC] group (C0557_22860 [tolC], C0557_12810 [oprM], C0557_15735 [oprM], C0557_16140 [oprM], C0557_19350 [oprM], C0557_20380 [oprM]).
* beta-Lactam antibiotics indirectly activates C0557_05165 [ampG] and oppD group (oppD, C0557_08495 [oppA], C0557_12945 [oppA], C0557_13280 [oppA], C0557_13275 [oppB], C0557_13270 [oppC], C0557_13260 [oppF]).
* oppD group indirectly activates C0557_09300 [nagZ].
* C0557_05165 [ampG] indirectly activates C0557_09300 [nagZ].
* C0557_06170 [ompC]/C0557_17160 [ompC] activates beta-Lactam antibiotics.
* C0557_11665 [penP] inhibits beta-Lactam antibiotics.
* blaCAR inhibits beta-Lactam antibiotics.

Genes
* C0557_08325: phosphoporin PhoE [K09476]
* C0557_06170: porin OmpC [K09475]
* C0557_17160: porin OmpC [K09475]
* C0557_05165: muropeptide transporter AmpG [K08218]
* C0557_09300: beta-N-acetylhexosaminidase [K01207; EC 3.2.1.52]
* C0557_08495: oligopeptide ABC transporter substrate-binding protein OppA [K15580]
* C0557_12945: oligopeptide ABC transporter substrate-binding protein OppA [K15580]
* C0557_13280: oligopeptide ABC transporter substrate-binding protein OppA [K15580]
* C0557_13275: oligopeptide ABC transporter permease OppB [K15581]
* C0557_13270: oligopeptide ABC transporter permease OppC [K15582]
* oppD (C0557_13265): ABC transporter ATP-binding protein [K15583]
* C0557_13260: ABC transporter ATP-binding protein [K10823]
* C0557_11665: class A beta-lactamase [K17836; EC 3.5.2.6]
* C0557_05405: efflux RND transporter periplasmic adaptor subunit [K03585]
* C0557_15755: efflux transporter periplasmic adaptor subunit [K03585]
* C0557_20370: efflux transporter periplasmic adaptor subunit [K03585]
* C0557_05400: hydrophobe/amphiphile efflux-1 family RND transporter [K18138]
* C0557_15750: hydrophobe/amphiphile efflux-1 family RND transporter [K18138]
* C0557_20375: hydrophobe/amphiphile efflux-1 family RND transporter [K18138]
* C0557_12810: transporter [K18139]
* C0557_15735: RND transporter [K18139]
* C0557_16140: multidrug RND transporter [K18139]
* C0557_19350: RND transporter [K18139]
* C0557_20380: transporter [K18139]
* C0557_22860: outer membrane channel protein TolC [K12340]
* C0557_24390: carboxypeptidase/penicillin-binding protein 1A [K05366; EC 2.4.99.28, 3.4.16.4]
* C0557_06795: penicillin-binding protein 2 [K05515; EC 3.4.16.4]
* C0557_00555: peptidoglycan synthase [K03587; EC 3.4.16.4]
* C0557_03080: peptidoglycan glycosyltransferase FtsI [K03587; EC 3.4.16.4]
* blaCAR (C0557_13595): CAR family subclass B3 metallo-beta-lactamase [K17837; EC 3.5.2.6]
